MapMan bin: Protein modification > phosphorylation > TKL protein kinase superfamily > LRR-X protein kinase families > protein kinase (LRR-Xc)
Species: Digitaria exilis
Database: MapMan bin assignment (PLAZA 5.0)
Identifier: 18.4.1.10.3
Parent bin: Protein modification > phosphorylation > TKL protein kinase superfamily > LRR-X protein kinase families

Genes assigned to this bin (2):
- Dexi2A01G0006950
- Dexi2B01G0006440
